AGORA2 Succinivibrio dextrinosolvens H5: Lipopolysaccharide biosynthesis
Organism: Succinivibrio dextrinosolvens H5
30 reactions and 15 genes.

reaction | equation | compartment | EC | gene rule | PMID
KDOPSr: 3-deoxy-D-manno-octulosonic-acid 8-phosphate synthease, reversible | D-Arabinose 5-phosphate + H2O + Phosphoenolpyruvate ⇌ 3-Deoxy-D-manno-octulosonate 8-phosphate + phosphate | cytosol | 2.5.1.55 | g.244674.CDS.1735 | -
KDOPP: 3-deoxy-manno-octulosonate-8-phosphatase | H2O + 3-Deoxy-D-manno-octulosonate 8-phosphate → 3-Deoxy-D-manno-2-octulosonate + phosphate | cytosol | 3.1.3.45 | g.244674.CDS.652 | -
KDOCT2: 3-deoxy-manno-octulosonate cytidylyltransferase | CTP + 3-Deoxy-D-manno-2-octulosonate → CMP-3-deoxy-D-manno-octulosonate + Diphosphate | cytosol | 2.7.7.38 | g.244674.CDS.1212 or g.244674.CDS.893 | -
CDOSKT: 3-deoxy-D-manno-octulosonic acid transferase | CMP-3-deoxy-D-manno-octulosonate + KDO-lipid IV(A) ⇌ CMP + H+ + KDO(2)-lipid IV(A) | cytosol | 2.4.99.13 | - | -
EDTXS1: Endotoxin Synthesis (lauroyl transferase) | Dodecanoyl-ACP (n-C12:0ACP) + KDO(2)-lipid IV(A) → acyl carrier protein + KDO(2)-lipid IV(A) with laurate | cytosol | 2.3.1.- | g.244674.CDS.1850 | -
EDTXS2: Endotoxin Synthesis (myristoyl transferase) | KDO(2)-lipid IV(A) with laurate + Myristoyl-ACP (n-C14:0ACP) → acyl carrier protein + KDO(2)-lipid (A) | cytosol | 2.3.1.- | - | -
HEPT1: heptosyltransferase I (LPS core synthesis) | ADP-L-glycero-D-manno-heptose + KDO(2)-lipid (A) → ADP + H+ + heptosyl-kdo2-lipidA | cytosol | 2.4.1.- | - | -
HEPT2: heptosyltransferase II (LPS core synthesis) | ADP-L-glycero-D-manno-heptose + heptosyl-kdo2-lipidA → ADP + H+ + heptosyl-heptosyl-kdo2-lipidA | cytosol | 2.4.1.- | g.244674.CDS.274 or g.244674.CDS.2053 | -
HEPK1: LPS heptose kinase I (LPS core synthesis) | ATP + heptosyl-heptosyl-kdo2-lipidA → ADP + H+ + phospho-heptosyl-heptosyl-kdo2-lipidA | cytosol | 2.7.1.166 | - | -
HEPT3: heptosyltransferase III (LPS core synthesis) | ADP-L-glycero-D-manno-heptose + phospho-heptosyl-heptosyl-kdo2-lipidA → ADP + H+ + heptosyl-phospho-heptosyl-heptosyl-kdo2-lipidA | cytosol | 2.4.1.- | - | -
HEPK2: LPS heptose kinase II (LPS core synthesis) | ATP + heptosyl-phospho-heptosyl-heptosyl-kdo2-lipidA → ADP + H+ + phospho-heptosyl-phospho-heptosyl-heptosyl-kdo2-lipidA | cytosol | 2.7.1.167 | - | -
MOAT3C: 3-deoxy-D-manno-octulosonic acid transferase III (LPS core biosynthesis) | CMP-3-deoxy-D-manno-octulosonate + phospho-heptosyl-phospho-heptosyl-heptosyl-kdo2-lipidA → CMP + H+ + kdo-phospho-heptosyl-phospho-heptosyl-heptosyl-kdo2-lipidA | cytosol | 2.4.99.12 | - | -
RHAT1: rhamnosyltransferase I (LPS core biosynthesis) | dTDP-L-rhamnose + kdo-phospho-heptosyl-phospho-heptosyl-heptosyl-kdo2-lipidA → dTDP + H+ + inner core oligosaccharide lipid A (E coli) | cytosol | 2.4.1.- | - | -
GLCTR1: glucosyltransferase I (LPS core synthesis) | inner core oligosaccharide lipid A (E coli) + UDPglucose → glucosyl-inner core oligosaccharide lipid A + H+ + UDP | cytosol | 2.4.1.- | - | -
GALT1: galactosyltransferase I (LPS core synthesis) | glucosyl-inner core oligosaccharide lipid A + UDPglucose → galactosyl-glucosyl-inner core oligosaccharide lipid A + H+ + UDP | cytosol | 2.4.1.- | - | -
GLCTR2: glucosyltransferase II (LPS core synthesis) | galactosyl-glucosyl-inner core oligosaccharide lipid A + UDPglucose → glucosyl-galactosyl-glucosyl-inner core oligosaccharide lipid A + H+ + UDP | cytosol | 2.4.1.- | - | -
GLCTR3: glucosyltransferase III (LPS core synthesis) | glucosyl-galactosyl-glucosyl-inner core oligosaccharide lipid A + UDPglucose → glucosyl-glucosyl-galactosyl-glucosyl-inner core oligosaccharide lipid A + H+ + UDP | cytosol | 2.4.1.- | - | -
HEPT4: heptosyltransferase IV (LPS core synthesis) | ADP-L-glycero-D-manno-heptose + glucosyl-glucosyl-galactosyl-glucosyl-inner core oligosaccharide lipid A → ADP + core oligosaccharide lipid A + H+ | cytosol | 2.4.1.56 | - | -
MOAT: 3-deoxy-D-manno-octulosonic acid transferase | CMP-3-deoxy-D-manno-octulosonate + 2,3,23-Tetrakis(beta-hydroxymyristoyl)-D-glucosaminyl-1,6-beta-D-glucosamine 1,4-bisphosphate → CMP + H+ + KDO-lipid IV(A) | cytosol | 2.4.99.12 | - | -
S7PIr: sedoheptulose 7-phosphate isomerase (reversible) | Sedoheptulose 7-phosphate ⇌ D-Glycero-D-manno-heptose 7-phosphate | cytosol | 5.3.1.- | - | -
GMHEPK: D-glycero-D-manno-heptose 7-phosphate kinase | ATP + D-Glycero-D-manno-heptose 7-phosphate → ADP + D-Glycero-D-manno-heptose 1,7-bisphosphate + H+ | cytosol | 2.7.1.167, 2.7.7.70 | - | -
GMHEPPA: D-glycero-D-manno-heptose 1,7-bisphosphate phosphatase | D-Glycero-D-manno-heptose 1,7-bisphosphate + H2O → D-Glycero-D-manno-heptose 1-phosphate + phosphate | cytosol | 3.1.3.82, 3.1.3.83 | g.244674.CDS.2038 | -
GMHEPAT: D-glycero-D-manno-hepose 1-phosphate adenyltransferase | ATP + D-Glycero-D-manno-heptose 1-phosphate + H+ → ADP-D-glycero-D-manno-heptose + Diphosphate | cytosol | 2.7.1.167, 2.7.7.70 | - | -
AGMHE: ADP-D-glycero-D-manno-heptose epimerase | ADP-D-glycero-D-manno-heptose → ADP-L-glycero-D-manno-heptose | cytosol | 5.1.3.20 | g.244674.CDS.2262 | -
TDPDRRr: dTDP-4-dehydrorhamnose reductase, reversible | dTDP-4-dehydro-6-deoxy-L-mannose(2-) + H+ + NADPH ⇌ dTDP-L-rhamnose + NADP+ | cytosol | 1.1.1.133 | g.244674.CDS.2204 or g.244674.CDS.2204 | -
UHGADA: UDP-3-O-acetylglucosamine deacetylase | H2O + UDP-3-O-(3-hydroxytetradecanoyl)-N-acetylglucosamine → Acetate + UDP-3-O-(3-hydroxytetradecanoyl)-D-glucosamine | cytosol | 3.5.1.108 | g.244674.CDS.781 | -
U23GAAT: UDP-3-O-(3-hydroxymyristoyl)glucosamine acyltransferase | (R)-3-Hydroxytetradecanoyl-[acyl-carrier protein] + UDP-3-O-(3-hydroxytetradecanoyl)-D-glucosamine → acyl carrier protein + H+ + UDP-2,3-bis(3-hydroxytetradecanoyl)glucosamine | cytosol | 2.3.1.191 | g.244674.CDS.275 | -
LPADSS: Lipid A disaccaride synthase | 2,3-Bis(3-hydroxytetradecanoyl)-beta-D-glucosaminyl 1-phosphate + UDP-2,3-bis(3-hydroxytetradecanoyl)glucosamine → H+ + Lipid A Disaccharide + UDP | cytosol | 2.4.1.182 | g.244674.CDS.186 | -
TDSK: Tetraacyldisaccharide 4kinase | ATP + Lipid A Disaccharide → ADP + H+ + 2,3,23-Tetrakis(beta-hydroxymyristoyl)-D-glucosaminyl-1,6-beta-D-glucosamine 1,4-bisphosphate | cytosol | 2.7.1.130 | g.244674.CDS.1915 | -
USHD: UDP-sugar hydrolase | H2O + UDP-2,3-bis(3-hydroxytetradecanoyl)glucosamine → 2 H+ + 2,3-Bis(3-hydroxytetradecanoyl)-beta-D-glucosaminyl 1-phosphate + UMP | cytosol | 3.6.1.45 | g.244674.CDS.77 | -